A KEGG organism pathway
Organism: Borrelia garinii subsp. bavariensis (Prokaryotes > Bacteria > Spirochaetota > Borreliella)
Projected from a reference pathway through KEGG orthologs, so not all of it need apply to this organism.

[Reaction sequence 1]
(1) Acetyl-CoA <=> Acetyl phosphate. Acetyl-CoA + Orthophosphate <=> CoA + Acetyl phosphate (R00230, EC 2.3.1.8). Catalysed by phosphate acetyltransferase: pta (BG0602).
(2) Acetyl phosphate <=> Acetate. ATP + Acetate <=> ADP + Acetyl phosphate (R00315, EC 2.7.2.1). Catalysed by acetate kinase: ackA (BG0641).

[Further reactions]
- Phosphoenolpyruvate => Pyruvate. ATP + Pyruvate <=> ADP + Phosphoenolpyruvate (R00200, EC 2.7.1.40). Catalysed by pyruvate kinase: pyk (BG0349).
- Acetyl phosphate => Acetate. Acetyl phosphate + H2O <=> Acetate + Orthophosphate (R00317, EC 3.6.1.7). Catalysed by acylphosphatase: BGB01.
- Acetyl-CoA => Acetoacetyl-CoA. 2 Acetyl-CoA <=> CoA + Acetoacetyl-CoA (R00238, EC 2.3.1.9). Catalysed by acetyl-CoA C-acetyltransferase: fadA (BG0110).
- Phosphoenolpyruvate => Pyruvate. Nucleoside triphosphate + Pyruvate <=> NDP + Phosphoenolpyruvate (R02320, EC 2.7.1.40). Catalysed by pyruvate kinase: pyk.
- (S)-Lactate <=> Pyruvate. (S)-Lactate + NAD+ <=> Pyruvate + NADH + H+ (R00703, EC 1.1.1.27). Catalysed by L-lactate dehydrogenase: ldh (BG0088).

This pathway is Pyruvate metabolism - Borrelia garinii subsp. bavariensis.
KEGG pathway bga00620
Class: Metabolism > Carbohydrate metabolism

[Modules complete in this genome]
- Phosphate acetyltransferase-acetate kinase pathway, acetyl-CoA => acetate (M00579)
